A KEGG organism pathway
Organism: Aquipseudomonas alcaligenes (Prokaryotes > Bacteria > other Gammaproteobacteria > Aquipseudomonas)
The steps and any description are KEGG's general ones. This genome's genes are matched to them by orthology.
Only part of this genome's gene assignments is listed here.

Reaction sequence 1
(1) GTP => Formamidopyrimidine nucleoside triphosphate. GTP + H2O <=> Formamidopyrimidine nucleoside triphosphate (R00428, EC 3.5.4.16). Catalysed by GTP cyclohydrolase IA: A0T30_12825, A0T30_16585; GTP cyclohydrolase IB: A0T30_01775.
(2) Formamidopyrimidine nucleoside triphosphate => 2,5-Diaminopyrimidine nucleoside triphosphate. Formamidopyrimidine nucleoside triphosphate + H2O <=> 2,5-Diaminopyrimidine nucleoside triphosphate + Formate (R05046, EC 3.5.4.16). Catalysed by GTP cyclohydrolase IA: A0T30_12825, A0T30_16585; GTP cyclohydrolase IB: A0T30_01775.
(3) 2,5-Diaminopyrimidine nucleoside triphosphate <=> 2,5-Diamino-6-(5'-triphosphoryl-3',4'-trihydroxy-2'-oxopentyl)-amino-4-oxopyrimidine (R05048, EC 3.5.4.16). Catalysed by GTP cyclohydrolase IA: A0T30_12825, A0T30_16585; GTP cyclohydrolase IB: A0T30_01775.
(4) 2,5-Diamino-6-(5'-triphosphoryl-3',4'-trihydroxy-2'-oxopentyl)-amino-4-oxopyrimidine => 7,8-Dihydroneopterin 3'-triphosphate. 7,8-Dihydroneopterin 3'-triphosphate + H2O <=> 2,5-Diamino-6-(5'-triphosphoryl-3',4'-trihydroxy-2'-oxopentyl)-amino-4-oxopyrimidine (R04639, EC 3.5.4.16). Catalysed by GTP cyclohydrolase IA: A0T30_12825, A0T30_16585; GTP cyclohydrolase IB: A0T30_01775.
(5) 7,8-Dihydroneopterin 3'-triphosphate => 6-Carboxy-5,6,7,8-tetrahydropterin. 7,8-Dihydroneopterin 3'-triphosphate + H2O <=> 6-Carboxy-5,6,7,8-tetrahydropterin + Acetaldehyde + Triphosphate (R09959, EC 4.1.2.50). Catalysed by 6-pyruvoyltetrahydropterin/6-carboxytetrahydropterin synthase: A0T30_13395.
(6) 6-Carboxy-5,6,7,8-tetrahydropterin => 7-Carboxy-7-carbaguanine. 6-Carboxy-5,6,7,8-tetrahydropterin <=> 7-Carboxy-7-carbaguanine + Ammonia (R10002, EC 4.3.99.3). Catalysed by 7-carboxy-7-deazaguanine synthase: A0T30_16190.
(7) 7-Carboxy-7-carbaguanine => 7-Cyano-7-carbaguanine. 2 ATP + Ammonia + 7-Carboxy-7-carbaguanine <=> 2 AMP + 2 Diphosphate + 7-Cyano-7-carbaguanine (R09978, EC 6.3.4.20). Catalysed by 7-cyano-7-deazaguanine synthase: A0T30_16185.
(8) 7-Cyano-7-carbaguanine => 7-Aminomethyl-7-carbaguanine. 7-Aminomethyl-7-carbaguanine + 2 NADP+ <=> 7-Cyano-7-carbaguanine + 2 NADPH + 2 H+ (R07605, EC 1.7.1.13). Catalysed by 7-cyano-7-deazaguanine reductase: A0T30_13730.

Reaction sequence 2
(1) GTP => (8S)-3',8-Cyclo-7,8-dihydroguanosine 5'-triphosphate. GTP + S-Adenosyl-L-methionine + Reduced acceptor <=> (8S)-3',8-Cyclo-7,8-dihydroguanosine 5'-triphosphate + 5'-Deoxyadenosine + L-Methionine + Acceptor (R09394, EC 4.1.99.22). Catalysed by GTP 3',8-cyclase: A0T30_14220.
(2) (8S)-3',8-Cyclo-7,8-dihydroguanosine 5'-triphosphate => Precursor Z. (8S)-3',8-Cyclo-7,8-dihydroguanosine 5'-triphosphate + H2O <=> Precursor Z + Diphosphate (R11372, EC 4.6.1.17). Catalysed by cyclic pyranopterin monophosphate synthase: moaC (A0T30_06915).
(3) Precursor Z => Molybdopterin. Precursor Z + 2 Thiocarboxy-[sulfur-carrier protein] <=> Molybdopterin + 2 Sulfur-carrier protein (R09395, EC 2.8.1.12). Catalysed by molybdopterin synthase catalytic subunit: A0T30_06925.
(4) Molybdopterin => Adenylated molybdopterin. ATP + Molybdopterin <=> Diphosphate + Adenylated molybdopterin (R09726, EC 2.7.7.75). Catalysed by molybdopterin adenylyltransferase: A0T30_14585.
(5) Adenylated molybdopterin => Molybdoenzyme molybdenum cofactor. Adenylated molybdopterin + Molybdate <=> Molybdoenzyme molybdenum cofactor + AMP + H2O (R09735, EC 2.10.1.1). Catalysed by molybdopterin molybdotransferase: A0T30_14580.

Reaction sequence 3 (genes listed for only part of it)
(1) GTP => Formamidopyrimidine nucleoside triphosphate. Reaction R00428 (A0T30_12825, A0T30_16585, A0T30_01775), as in step 1 of reaction sequence 1.
(2) Formamidopyrimidine nucleoside triphosphate => 2,5-Diaminopyrimidine nucleoside triphosphate. Reaction R05046 (A0T30_12825, A0T30_16585, A0T30_01775), as in step 2 of reaction sequence 1.
(3) 2,5-Diaminopyrimidine nucleoside triphosphate => 2,5-Diamino-6-(5'-triphosphoryl-3',4'-trihydroxy-2'-oxopentyl)-amino-4-oxopyrimidine. Reaction R05048 (A0T30_12825, A0T30_16585, A0T30_01775), as in step 3 of reaction sequence 1.
(4) 2,5-Diamino-6-(5'-triphosphoryl-3',4'-trihydroxy-2'-oxopentyl)-amino-4-oxopyrimidine => 7,8-Dihydroneopterin 3'-triphosphate. Reaction R04639 (A0T30_12825, A0T30_16585, A0T30_01775), as in step 4 of reaction sequence 1.
(5) 7,8-Dihydroneopterin 3'-triphosphate => Dihydroneopterin phosphate. Reaction R04638.
(6) Dihydroneopterin phosphate => 7,8-Dihydroneopterin. Reaction R04621.
(7) 7,8-Dihydroneopterin => 6-(Hydroxymethyl)-7,8-dihydropterin. 7,8-Dihydroneopterin <=> Glycolaldehyde + 6-(Hydroxymethyl)-7,8-dihydropterin (R03504, EC 4.1.2.25). Catalysed by 7,8-dihydroneopterin aldolase/epimerase/oxygenase: A0T30_20140.
(8) 6-(Hydroxymethyl)-7,8-dihydropterin => 6-Hydroxymethyl-7,8-dihydropterin diphosphate. ATP + 6-(Hydroxymethyl)-7,8-dihydropterin <=> AMP + 6-Hydroxymethyl-7,8-dihydropterin diphosphate (R03503, EC 2.7.6.3). Catalysed by 2-amino-4-hydroxy-6-hydroxymethyldihydropteridine diphosphokinase: A0T30_18010, A0T30_20135.
(9) From the product of step 7: 6-(Hydroxymethyl)-7,8-dihydropterin => Dihydropteroate. 6-(Hydroxymethyl)-7,8-dihydropterin + 4-Aminobenzoate <=> Dihydropteroate + H2O (R03066, EC 2.5.1.15). Catalysed by dihydropteroate synthase: folP (A0T30_18145).
(10) From the product of step 8: 6-Hydroxymethyl-7,8-dihydropterin diphosphate => Dihydropteroate. 6-Hydroxymethyl-7,8-dihydropterin diphosphate + 4-Aminobenzoate <=> Diphosphate + Dihydropteroate (R03067, EC 2.5.1.15). Catalysed by dihydropteroate synthase: folP.
(11) Dihydropteroate => Dihydrofolate. ATP + Dihydropteroate + L-Glutamate <=> ADP + Orthophosphate + Dihydrofolate (R02237, EC 6.3.2.12, 6.3.2.17). Catalysed by dihydrofolate synthase / folylpolyglutamate synthase: A0T30_09475.
(12) Dihydrofolate <=> Tetrahydrofolate. Tetrahydrofolate + NAD+ <=> Dihydrofolate + NADH + H+ (R00936, EC 1.5.1.3). Catalysed by dihydrofolate reductase: A0T30_00530; dihydromonapterin reductase / dihydrofolate reductase: A0T30_16580. Alternatively: Tetrahydrofolate + NADP+ <=> Dihydrofolate + NADPH + H+ (R00939, EC 1.5.1.3). Catalysed by dihydrofolate reductase: A0T30_00530; dihydromonapterin reductase / dihydrofolate reductase: A0T30_16580.

Further reactions
* GTP => 2,5-Diamino-6-(5-phospho-D-ribosylamino)pyrimidin-4(3H)-one. GTP + 4 H2O <=> Formate + 2,5-Diamino-6-(5-phospho-D-ribosylamino)pyrimidin-4(3H)-one + 2 Orthophosphate (R00425, EC 3.5.4.25). Catalysed by GTP cyclohydrolase II: A0T30_19440; 3,4-dihydroxy 2-butanone 4-phosphate synthase / GTP cyclohydrolase II: A0T30_19475.
* 7,8-Dihydroneopterin 3'-triphosphate => 6-Pyruvoyltetrahydropterin. 7,8-Dihydroneopterin 3'-triphosphate <=> 6-Pyruvoyltetrahydropterin + Triphosphate (R04286, EC 4.2.3.12). Catalysed by 6-pyruvoyltetrahydropterin/6-carboxytetrahydropterin synthase: A0T30_13395.
* 7,8-Dihydroneopterin 3'-triphosphate <=> 7,8-Dihydromonapterin 3'-triphosphate (R11082, EC 5.1.99.7). Catalysed by D-erythro-7,8-dihydroneopterin triphosphate epimerase: folX (A0T30_16590).
* 7,8-Dihydroneopterin => 7,8-Dihydroxanthopterin. 7,8-Dihydroneopterin + Oxygen <=> 7,8-Dihydroxanthopterin + Formate + Glycolaldehyde (R11037, EC 1.13.11.81). Catalysed by 7,8-dihydroneopterin aldolase/epimerase/oxygenase: A0T30_20140.
* 7,8-Dihydroneopterin <=> 7,8-Dihydromonapterin (R11073, EC 5.1.99.8). Catalysed by 7,8-dihydroneopterin aldolase/epimerase/oxygenase: A0T30_20140.
* 7,8-Dihydromonapterin => 5,6,7,8-Tetrahydromonapterin. 5,6,7,8-Tetrahydromonapterin + NADP+ <=> 7,8-Dihydromonapterin + NADPH + H+ (R11019, EC 1.5.1.50). Catalysed by dihydromonapterin reductase / dihydrofolate reductase: A0T30_16580.
* Dihydrofolate <=> Folate. Dihydrofolate + NAD+ <=> Folate + NADH + H+ (R02235, EC 1.5.1.3). Catalysed by dihydrofolate reductase: A0T30_00530.
* Folate => Tetrahydrofolate. Tetrahydrofolate + 2 NAD+ <=> Folate + 2 NADH + 2 H+ (R00937, EC 1.5.1.3). Catalysed by dihydrofolate reductase: A0T30_00530.
* Tetrahydrofolate <=> THF-L-glutamate. ATP + Tetrahydrofolate + L-Glutamate <=> ADP + Orthophosphate + THF-L-glutamate (R00942, EC 6.3.2.17). Catalysed by dihydrofolate synthase / folylpolyglutamate synthase: A0T30_09475.
* Folate => Tetrahydrofolate. Tetrahydrofolate + 2 NADP+ <=> Folate + 2 NADPH + 2 H+ (R00940, EC 1.5.1.3). Catalysed by dihydrofolate reductase: A0T30_00530.
* Dihydrofolate <=> Folate. Dihydrofolate + NADP+ <=> Folate + NADPH + H+ (R02236, EC 1.5.1.3). Catalysed by dihydrofolate reductase: A0T30_00530.
* Tetrahydrobiopterin => 4a-Hydroxytetrahydrobiopterin. L-Phenylalanine + Tetrahydrobiopterin + Oxygen <=> L-Tyrosine + 4a-Hydroxytetrahydrobiopterin (R07211, EC 1.14.16.1). Catalysed by phenylalanine-4-hydroxylase: phhA (A0T30_14750).
* 4a-Hydroxytetrahydrobiopterin => Dihydrobiopterin. 4a-Hydroxytetrahydrobiopterin <=> Dihydrobiopterin + H2O (R04734, EC 4.2.1.96). Catalysed by 4a-hydroxytetrahydrobiopterin dehydratase: phhB (A0T30_14755).
* 7,8-Dihydrobiopterin => Tetrahydrobiopterin. Tetrahydrobiopterin + NADP+ <=> 7,8-Dihydrobiopterin + NADPH + H+ (R11765, EC 1.5.1.3). Catalysed by dihydrofolate reductase: A0T30_00530.
* Molybdoenzyme molybdenum cofactor => Guanylyl molybdenum cofactor. Molybdoenzyme molybdenum cofactor + GTP <=> Guanylyl molybdenum cofactor + Diphosphate (R11581, EC 2.7.7.77). Catalysed by molybdenum cofactor guanylyltransferase: A0T30_14590.
* Chorismate => 4-Amino-4-deoxychorismate. Chorismate + L-Glutamine <=> 4-Amino-4-deoxychorismate + L-Glutamate (R01716, EC 2.6.1.85). Catalysed by para-aminobenzoate synthetase component I: pabB (A0T30_12225).
* 4-Amino-4-deoxychorismate => 4-Aminobenzoate. 4-Amino-4-deoxychorismate <=> 4-Aminobenzoate + Pyruvate (R05553, EC 4.1.3.38). Catalysed by 4-amino-4-deoxychorismate lyase: A0T30_14260.
* THF-polyglutamate <=> THF-polyglutamate. ATP + THF-polyglutamate(n) + L-Glutamate <=> ADP + Orthophosphate + THF-polyglutamate(n+1) (R04241, EC 6.3.2.17). Catalysed by dihydrofolate synthase / folylpolyglutamate synthase: A0T30_09475.

Name of this pathway: Folate biosynthesis - Aquipseudomonas alcaligenes
KEGG pathway palc00790
Class: Metabolism > Metabolism of cofactors and vitamins

Modules complete in this genome
* Molybdenum cofactor biosynthesis, GTP => molybdenum cofactor (M00880)
* PreQ1 biosynthesis, GTP => 7-Aminomethyl-7-deazaguanine (M00988)
